Organism: Aegilops tauschii
Source: MapMan bin assignment (PLAZA 5.0)

Genes assigned to this bin (3):
- AET1Gv20362400
- AET2Gv21160700
- AET6Gv20961300

MapMan bin: External stimuli response > pathogen > pattern-triggered immunity (PTI) network > bacterial elicitor response > protein kinase (PCRK)
Identifier: 26.9.1.1.3
Parent bin: External stimuli response > pathogen > pattern-triggered immunity (PTI) network > bacterial elicitor response
